Selenocysteinyl-tRNA(Sec) biosynthesis in Helcobacillus massiliensis

Class: Aminoacyl-tRNA biosynthesis. Proteins placed by automatic annotation (unreviewed entries).

Sub-pathway: L-seryl-tRNA(Sec) from L-serine and tRNA(Sec)
Step 1 of 1: serine--tRNA ligase (EC 6.1.1.11). Genes: serS (FHX50_001396, A0A839QYS8)
  tRNA(Sec) + L-serine + ATP = L-seryl-tRNA(Sec) + AMP + diphosphate + H(+) [RHEA:42580]
  tRNA(Ser) + L-serine + ATP = L-seryl-tRNA(Ser) + AMP + diphosphate + H(+) [RHEA:12292]

Sub-pathway: selenocysteinyl-tRNA(Sec) from L-seryl-tRNA(Sec) (bacterial route)
Step 1 of 1: L-seryl-tRNA(Sec) selenium transferase (EC 2.9.1.1). Genes: selA (FHX50_000498, A0A839QU01)
  L-seryl-tRNA(Sec) + selenophosphate + H(+) = L-selenocysteinyl-tRNA(Sec) + phosphate [RHEA:22728]
